Tetrahydrofolate interconversion in Reticulomyxa filosa

Class: One-carbon metabolism. Proteins placed by automatic annotation (unreviewed entries).

Member: glycine hydroxymethyltransferase (EC 2.1.2.1). Genes: RFI_12929 (X6NFW5)
  (6R)-5,10-methylene-5,6,7,8-tetrahydrofolate + glycine + H2O = (6S)-5,6,7,8-tetrahydrofolate + L-serine [RHEA:15481]
Other members. Genes: RFI_18234 (X6MYX3), RFI_18519 (X6N089), RFI_10334 (X6NKF5)
